# Bacterial chemotaxis - Campylobacter californiensis
KEGG pathway ccaq02030
Organism: Campylobacter californiensis (Prokaryotes > Bacteria > Campylobacterota > Campylobacter)
Derived from the reference map by orthology, which does not show that the pathway is active here.
Class: Cellular Processes > Cell motility

Interactions and regulation (reference wiring, genes placed by orthology)
* Key: -> activation, -| inhibition, => induced expression, =| repressed expression, --- binding, -+- dissociation, ..> indirect effect, -/- lost interaction, ... state change.
* cheA -> cheB'; cheV (phosphorylation)
* cheB' -> CCAL_0790 [mcp] group (CCAL_0790 [mcp], CCAL_1439 [mcp], CCAL_1485 [mcp], CCAL_1797 [mcp]) (demethylation, inhibition)
* CCAL_0790 [mcp] group -> cheA
* cheR -> CCAL_0790 [mcp] group (methylation, inhibition)
* the complex of fliY/fliN + fliM + fliG ..> the complex of motP + motS

Genes
* cheR (CCAL_0604): chemotaxis protein methyltransferase CheR [K00575; EC 2.1.1.80]
* fliG (CCAL_1516): flagellar motor switch protein FliG [K02410]
* fliM (CCAL_0359): flagellar motor switch protein FliM [K02416]
* fliY (CCAL_0360): flagellar motor switch protein FliN [K02417]
* fliN (CCAL_1495): flagellar motor switch protein FliN [K02417]
* motP (CCAL_0782): chemotaxis protein MotA [K02556]
* motS (CCAL_0783): chemotaxis protein MotB [K02557]
* CCAL_0790: Cache sensor-containing MCP-domain signal transduction protein [K03406]
* CCAL_1439: MCP-domain signal transduction protein [K03406]
* CCAL_1485: MCP-domain signal transduction protein [K03406]
* CCAL_1797: Cache sensor-containing MCP-domain signal transduction protein [K03406]
* cheA (CCAL_1528): two-component system, chemotaxis family, sensor kinase CheA [K03407; EC 2.7.13.3]
* cheB' (CCAL_0603): two-component system, chemotaxis family, protein-glutamate methylesterase/glutaminase [K03412; EC 3.1.1.61, 3.5.1.44]
* cheV (CCAL_1529): two-component system, chemotaxis family, chemotaxis protein CheV [K03415]
